# N-Glycan biosynthesis - Aureococcus anophagefferens
KEGG pathway aaf00510
Organism: Aureococcus anophagefferens (Eukaryotes > Protists > Stramenopiles > Pelagophytes)
The steps and any description are KEGG's general ones. This genome's genes are matched to them by orthology.
Class: Metabolism > Glycan biosynthesis and metabolism

N-glycan precursor biosynthesis (module M00055, partly present)
1. Dolichyl phosphate => N-Acetyl-D-glucosaminyldiphosphodolichol. UDP-N-acetyl-alpha-D-glucosamine + Dolichyl phosphate <=> UMP + N-Acetyl-D-glucosaminyldiphosphodolichol (R05969, EC 2.7.8.15). Catalysed by UDP-N-acetylglucosamine--dolichyl-phosphate N-acetylglucosaminephosphotransferase: AURANDRAFT_3004.
2. N-Acetyl-D-glucosaminyldiphosphodolichol => N,N'-Chitobiosyldiphosphodolichol. UDP-N-acetyl-D-glucosamine + N-Acetyl-D-glucosaminyldiphosphodolichol <=> UDP + N,N'-Chitobiosyldiphosphodolichol (R05970, EC 2.4.1.141). Catalysed by beta-1,4-N-acetylglucosaminyltransferase: AURANDRAFT_16227; beta-1,4-N-acetylglucosaminyltransferase: AURANDRAFT_60055.
3. N,N'-Chitobiosyldiphosphodolichol => (GlcNAc)2 (Man)1 (PP-Dol)1. GDP-D-mannose + N,N'-Chitobiosyldiphosphodolichol <=> GDP + G00003 (R05972, EC 2.4.1.142). Catalysed by beta-1,4-mannosyltransferase: AURANDRAFT_23258.
4. (GlcNAc)2 (Man)1 (PP-Dol)1 => (GlcNAc)2 (Man)2 (PP-Dol)1. GDP-D-mannose + G00003 <=> GDP + G00004 (R05973, EC 2.4.1.132). Catalysed by alpha-1,3/alpha-1,6-mannosyltransferase: AURANDRAFT_29980.
5. (GlcNAc)2 (Man)2 (PP-Dol)1 => (GlcNAc)2 (Man)3 (PP-Dol)1. GDP-D-mannose + G00004 <=> GDP + G00005 (R06238, EC 2.4.1.257). Catalysed by alpha-1,3/alpha-1,6-mannosyltransferase: AURANDRAFT_29980.
6. (GlcNAc)2 (Man)3 (PP-Dol)1 => (GlcNAc)2 (Man)4 (PP-Dol)1. G00005 + GDP-D-mannose <=> G10526 + GDP (R06127, EC 2.4.1.131). Catalysed by alpha-1,2-mannosyltransferase: AURANDRAFT_2187.
7. (GlcNAc)2 (Man)4 (PP-Dol)1 => (GlcNAc)2 (Man)5 (PP-Dol)1. G10526 + GDP-D-mannose <=> G00006 + GDP (R06128, EC 2.4.1.131). Catalysed by alpha-1,2-mannosyltransferase: AURANDRAFT_2187.
8. (GlcNAc)2 (Man)5 (PP-Dol)1 => (GlcNAc)2 (Man)6 (PP-Dol)1. Reaction R06258. No gene is listed for this step.
9. (GlcNAc)2 (Man)6 (PP-Dol)1 => (GlcNAc)2 (Man)7 (PP-Dol)1. Reaction R06259. No gene is listed for this step.
10. (GlcNAc)2 (Man)7 (PP-Dol)1 => (GlcNAc)2 (Man)8 (PP-Dol)1. Reaction R06260. No gene is listed for this step.
11. (GlcNAc)2 (Man)8 (PP-Dol)1 => (GlcNAc)2 (Man)9 (PP-Dol)1. Reaction R06261. No gene is listed for this step.
12. From the substrate of step 1: Dolichyl phosphate => Dolichyl beta-D-glucosyl phosphate. UDP-glucose + Dolichyl phosphate <=> UDP + Dolichyl beta-D-glucosyl phosphate (R01005, EC 2.4.1.117). Catalysed by dolichyl-phosphate beta-glucosyltransferase: AURANDRAFT_21068.
13. Dolichyl beta-D-glucosyl phosphate + (GlcNAc)2 (Man)9 (PP-Dol)1 => (Glc)1 (GlcNAc)2 (Man)9 (PP-Dol)1. Dolichyl D-glucosyl phosphate + G00007 <=> Dolichyl phosphate + G10598 (R06262, EC 2.4.1.267). Catalysed by alpha-1,3-glucosyltransferase: AURANDRAFT_32576.
14. (Glc)1 (GlcNAc)2 (Man)9 (PP-Dol)1 => (Glc)2 (GlcNAc)2 (Man)9 (PP-Dol)1. Reaction R06263. No gene is listed for this step.
15. (Glc)2 (GlcNAc)2 (Man)9 (PP-Dol)1 => (Glc)3 (GlcNAc)2 (Man)9 (PP-Dol)1. Reaction R06264. No gene is listed for this step.

Further reactions
  (GlcNAc)2 (Man)9 (Asn)1 => (GlcNAc)2 (Man)8 (Asn)1. H2O + G00011 <=> D-Mannose + G10694 (R06722, EC 3.2.1.209). Catalysed by endoplasmic reticulum Man9GlcNAc2 1,2-alpha-mannosidase: AURANDRAFT_10610, AURANDRAFT_71340.
  (Glc)3 (GlcNAc)2 (Man)9 (PP-Dol)1 + Protein asparagine => Dolichyl diphosphate + (Glc)3 (GlcNAc)2 (Man)9 (Asn)1. Protein asparagine + G00008 <=> Dolichyl diphosphate + G00009 (R05976, EC 2.4.99.18). Catalysed by dolichyl-diphosphooligosaccharide---protein glycosyltransferase: AURANDRAFT_10217.
  GDP-mannose + Dolichyl phosphate => Dolichyl phosphate D-mannose. GDP-mannose + Dolichyl phosphate <=> GDP + Dolichyl phosphate D-mannose (R01009, EC 2.4.1.83). Catalysed by dolichol-phosphate mannosyltransferase: AURANDRAFT_14095.
  Dolichyl diphosphate => Dolichyl phosphate. Dolichyl diphosphate + H2O <=> Dolichyl phosphate + Orthophosphate (R01004, EC 3.6.1.43). Catalysed by dolichyldiphosphatase: AURANDRAFT_24476.
